lichen disease
Mus musculus, Rat Genome Database disease ontology annotations

Conditions in which there is histological damage to the lower epidermis along with a grouped chronic inflammatory infiltrate in the papillary dermis disturbing the interface between the epidermis and dermis. LICHEN PLANUS is the prototype of all lichenoid eruptions. (From Rook et al., Textbook of Dermatology, 4th ed, p398)

Identifier: DOID:8574
Synonyms: Licheniform Eruption; licheniform eruptions; Lichenoid Eruption; lichenoid eruptions
Parent terms: is a Papulosquamous Skin Diseases
Child terms with annotated genes: Lichen Sclerosus et Atrophicus (2); lichen planus (24)
Evidence codes: ISO sequence orthology

Genes annotated directly (2):
- Il6 (interleukin 6): ISO from CTD PMID:18393961
- Cxcl15 (C-X-C motif chemokine ligand 15): ISO from CTD PMID:18393961

Further genes annotated to more specific terms (26):
Eln, Flg, Tlr9, Trp53, Il18, Mir19a, Il1a, Bmp4, Tlr2, Tlr4, Dnmt1, Mir155, Dnmt3b, Mmp2, Cat, Cdkn1a, Ccl20, Ccr6, Cd40, Ccr5, Ripk1, Il1rn, Cd40lg, Ifng, Hephl1,
Il2
